One subsystem of EMBL GEMs Listeria booriae FSL A5 0281, a genome-scale metabolic model of Listeria booriae FSL A5 0281: 33 reactions and 1 gene.
The model file names no subsystems; reactions are grouped by the subsystem or pathway that their identifiers have in BiGG, VMH, KEGG or MetaCyc, so a group may be only a fragment of its pathway.

- L-alanine-D-glutamate-meso-2,6-diaminoheptanedioate [extracellular space] ⇌ L-alanine-D-glutamate-meso-2,6-diaminoheptanedioate [periplasm]. LalaDgluMdap (tripeptide) transport via diffusion (extracellular to periplasm), no gene assigned.
- L-alanine-D-glutamate-meso-2,6-diaminoheptanedioate-D-alanine [extracellular space] ⇌ L-alanine-D-glutamate-meso-2,6-diaminoheptanedioate-D-alanine [periplasm]. LalaDgluMdapDala (pentapeptide) transport via diffusion (extracellular to periplasm), no gene assigned.
- Agmatine [extracellular space] ⇌ Agmatine [periplasm]. Agmatine transport via diffusion (extracellular to periplasm), no gene assigned.
- Allantoin [extracellular space] ⇌ Allantoin [periplasm]. Allantoin transport via diffusion (extracellular to periplasm), no gene assigned.
- N-Acetyl-D-glucosamine(anhydrous)N-Acetylmuramic acid [extracellular space] ⇌ N-Acetyl-D-glucosamine(anhydrous)N-Acetylmuramic acid [periplasm]. GlcNAc-anhMurNAc transport via diffusion (extracellular to periplasm), no gene assigned.
- L-Arabinose [extracellular space] ⇌ L-Arabinose [periplasm]. L-arabinose transport via diffusion (extracellular to periplasm), no gene assigned.
- L-Ascorbate [extracellular space] ⇌ L-Ascorbate [periplasm]. L-ascorbate transport via diffusion (extracellular to periplasm), no gene assigned.
- Calcium [extracellular space] ⇌ Calcium [periplasm]. Calcium (Ca+2) transport via diffusion (extracellular to periplasm) (EC 3.6.3.8), no gene assigned.
- Cadmium [extracellular space] ⇌ Cadmium [periplasm]. Cadmium (Cd+2) transport via diffusion (extracellular to periplasm), no gene assigned.
- Cellobiose [extracellular space] ⇌ Cellobiose [periplasm]. Cellobiose transport transport via diffusion extracellular to periplasm, encoded by EP57_RS11870 [WP_036087025_1].
- Cellobiose [periplasm] → Cellobiose [cytosol]. Cellobiose transport via permease, no gene assigned.
- L-Carnitine [extracellular space] ⇌ L-Carnitine [periplasm]. L-carnitine transport via diffusion (extracellular to periplasm), no gene assigned.
- Cu+ [extracellular space] ⇌ Cu+ [periplasm]. Copper (Cu+1) transport via diffusion (extracellular to periplasm), no gene assigned.
- L-Cysteine [extracellular space] ⇌ L-Cysteine [periplasm]. L-cysteine transport via diffusion (extracellular to periplasm), no gene assigned.
- D-Alanine [extracellular space] ⇌ D-Alanine [periplasm]. D-Alanine transport via diffusion (extracellular to periplasm), no gene assigned.
- D Arabinose [extracellular space] ⇌ D Arabinose [periplasm]. D-arabinose transport via diffusion (extracellular to periplasm), encoded by EP57_RS11870 [WP_036087025_1].
- Formaldehyde [extracellular space] ⇌ Formaldehyde [periplasm]. Formaldehyde transport via diffusion (extracellular to periplasm), no gene assigned.
- Fe3+ [extracellular space] ⇌ Fe3+ [periplasm]. Iron (III) transport via diffusion (extracellular to periplasm), no gene assigned.
- D-Galactose [extracellular space] ⇌ D-Galactose [periplasm]. D-galactose transport via diffusion (extracellular to periplasm), no gene assigned.
- D-Glucose [extracellular space] ⇌ D-Glucose [periplasm]. Glucose transport via diffusion (extracellular to periplasm), no gene assigned.
- H2O [extracellular space] ⇌ H2O [periplasm]. H2O transport via diffusion (extracellular to periplasm), spontaneous (no gene).
- Hg2+ [extracellular space] ⇌ Hg2+ [periplasm]. Mercury (Hg+2) transport via diffusion (extracellular to periplasm), no gene assigned.
- Potassium [extracellular space] ⇌ Potassium [periplasm]. Potassium transport via diffusion (extracellular to periplasm), no gene assigned.
- L-alanine-L-glutamate [extracellular space] ⇌ L-alanine-L-glutamate [periplasm]. L-alanyl-L-glutamate transport via diffusion (extracellular to periplasm), no gene assigned.
- L-Lysine [extracellular space] ⇌ L-Lysine [periplasm]. L-lysine transport via diffusion (extracellular to periplasm), no gene assigned.
- Magnesium [extracellular space] ⇌ Magnesium [periplasm]. Magnesium (Mg+2) transport via diffusion (extracellular to periplasm), no gene assigned.
- Mn2+ [extracellular space] ⇌ Mn2+ [periplasm]. Manganese (Mn+2) transport via diffusion (extracellular to periplasm), no gene assigned.
- Ammonium [extracellular space] ⇌ Ammonium [periplasm]. Ammonia transport via diffusion (extracellular to periplasm), spontaneous (no gene).
- Phosphate [extracellular space] ⇌ Phosphate [periplasm]. Phosphate transport via diffusion (extracellular to periplasm), no gene assigned.
- Pyruvate [extracellular space] ⇌ Pyruvate [periplasm]. Pyruvate transport via diffusion (extracellular to periplasm), no gene assigned.
- Salicin [extracellular space] ⇌ Salicin [periplasm]. Salicin transport transport via diffusion extracellular to periplasm, encoded by EP57_RS11870 [WP_036087025_1].
- D-Xylose [extracellular space] ⇌ D-Xylose [periplasm]. D-xylose transport via diffusion (extracellular to periplasm), no gene assigned.
- Zinc [extracellular space] ⇌ Zinc [periplasm]. Zinc (Zn+2) transport via diffusion (extracellular to periplasm), no gene assigned.

Subsystem: Transport, Outer Membrane Porin